One subsystem of EMBL GEMs Pseudomonas rhizosphaerae DSM 16299, a genome-scale metabolic model of Pseudomonas rhizosphaerae DSM 16299: 44 reactions and 48 genes.
The model file names no subsystems; reactions are grouped by the subsystem or pathway that their identifiers have in BiGG, VMH, KEGG or MetaCyc, so a group may be only a fragment of its pathway.

- Arsenate + 2 Reduced glutathione -> Arsenite + Oxidized glutathione + H2O in the cytosol. Arsenate reductase (EC 1.20.4.1), encoded by WP_043187469.1.
- Calcium [cytosol] + H+ [periplasm] -> H+ [cytosol] + Calcium [periplasm]. Calcium (Ca+2) transport out via proton antiport (periplasm), encoded by WP_043190910.1.
- Calcium [cytosol] + Sodium [periplasm] <-> Sodium [cytosol] + Calcium [periplasm]. Calcium / sodium antiporter (1:1), encoded by WP_043193275.1.
- H+ [cytosol] + 2 Chloride [periplasm] -> 2 Chloride [cytosol] + H+ [periplasm]. Chloride transport out via proton antiport (2:1) (periplasm), no gene assigned.
- 4 Cu+ + 4 H+ + O2 -> 4 Cu2+ + 2 H2O in the periplasm. Cuprous Oxidase (Cu+1) (EC 1.16.3), encoded by WP_043193006.1.
- Cu2+ [periplasm] -> Cu2+ [cytosol]. Copper transport in via permease (no H+), encoded by WP_043190424.1.
- ATP [cytosol] + Cu2+ [cytosol] + H2O [cytosol] -> ADP [cytosol] + H+ [cytosol] + Phosphate [cytosol] + Cu2+ [periplasm]. Copper (Cu+2) ABC transporter (periplasm) (EC 3.6.3.4), encoded by WP_052393375.1.
- Enterochelin + UDPglucose -> H+ + UDP + Enterobactin monoglycosylated in the cytosol. Glycosyl transferase, no gene assigned.
- UDPglucose + Enterobactin monoglycosylated -> H+ + UDP + Salmochelin-S4 in the cytosol. Glycosyl transferase, no gene assigned.
- Reduced FMN + Isethionic acid + O2 -> FMN + Glycolaldehyde + H+ + H2O + Sulfite in the cytosol. FMNH2-dependent monooxygenase (EC 1.14.14.5), encoded by WP_043192280.1.
- Reduced FMN + Methanesulfonate + O2 -> Formaldehyde + FMN + H+ + H2O + Sulfite in the cytosol. FMNH2-dependent monooxygenase (methanesulfonate) (EC 1.14.14.5), encoded by WP_043192280.1.
- Ethanesulfonate + Reduced FMN + O2 -> Acetaldehyde + FMN + H+ + H2O + Sulfite in the cytosol. FMNH2-dependent monooxygenase (ethanesulfonate), encoded by WP_043192280.1.
- Butanesulfonate + Reduced FMN + O2 -> Butanal + FMN + H+ + H2O + Sulfite in the cytosol. FMNH2-dependent monooxygenase (butanesulfonate) (EC 1.14.14.5), no gene assigned.
- Enterochelin [periplasm] + H+ [periplasm] -> H+ [cytosol] + Enterochelin [extracellular space]. Enterochelin transport (secretion periplasm), encoded by WP_043191224.1.
- ATP [cytosol] + H2O [cytosol] + Magnesium [periplasm] -> ADP [cytosol] + H+ [cytosol] + Magnesium [cytosol] + Phosphate [cytosol]. Magnesium (Mg+2) ABC transporter (ubtake, periplasm) (EC 3.6.3.2), encoded by WP_043185399.1 or WP_043190299.1.
- ATP [cytosol] + H2O [cytosol] + Molybdate [periplasm] -> ADP [cytosol] + H+ [cytosol] + Molybdate [cytosol] + Phosphate [cytosol]. Molybdate transport via ABC system (periplasm) (EC 3.6.3.29), encoded by WP_043189844.1 and WP_043189847.1 and WP_043189850.1.
- Sodium [cytosol] + 2 H+ [periplasm] -> 2 H+ [cytosol] + Sodium [periplasm]. Sodium proton antiporter (H:NA is 2) (periplasm), encoded by WP_043187802.1.
- Sodium [cytosol] + H+ [periplasm] -> H+ [cytosol] + Sodium [periplasm]. Sodium transport out via proton antiport (cytoplasm to periplasm), encoded by WP_043190910.1 or WP_043190935.1 or WP_043192335.1 or WP_043192396.1.
- Ammonium [periplasm] <-> Ammonium [cytosol]. Ammonia reversible transport (periplasm), encoded by WP_043192221.1 (can also be spontaneous).
- Nickel [cytosol] + H+ [periplasm] -> H+ [cytosol] + Nickel [periplasm]. Nickle (Ni+2) transport out via proton antiport (periplasm), encoded by WP_043192696.1.
- H+ [periplasm] + Nitrite [periplasm] <-> H+ [cytosol] + Nitrite [cytosol]. Nitrite transport in via proton symport, reversible (periplasm), encoded by WP_043193162.1.
- O2 [periplasm] <-> O2 [cytosol]. O2 transport via diffusion (periplasm), spontaneous (no gene).
- H+ [periplasm] + Phosphate [periplasm] <-> H+ [cytosol] + Phosphate [cytosol]. Phosphate reversible transport via symport (periplasm), encoded by WP_043186950.1.
- ATP [cytosol] + H2O [cytosol] + Phosphate [periplasm] -> ADP [cytosol] + H+ [cytosol] + 2 Phosphate [cytosol]. Phosphate transport via ABC system (uptake, periplasm) (EC 3.6.3.27), encoded by (WP_043189782.1 and WP_043189784.1 and WP_043189787.1 and WP_082223582.1) or (WP_043192137.1 and WP_043192139.1 and WP_043192140.1 and WP_043192142.1).
- H+ [periplasm] + Salmochelin-S4 [periplasm] -> H+ [cytosol] + Salmochelin-S4 [extracellular space]. Salmochelin S4 transport secretion periplasm, no gene assigned.
- ATP [cytosol] + H2O [cytosol] + Sulfate [periplasm] -> ADP [cytosol] + H+ [cytosol] + Phosphate [cytosol] + Sulfate [cytosol]. Sulfate transport via ABC system (periplasm) (EC 3.6.3.25), encoded by (WP_043189844.1 and WP_043189847.1 and WP_043189850.1) or (WP_043191804.1 and WP_043191806.1 and WP_043191809.1 and WP_043191811.1).
- ATP [cytosol] + H2O [cytosol] + Thiosulfate [periplasm] -> ADP [cytosol] + H+ [cytosol] + Phosphate [cytosol] + Thiosulfate [cytosol]. Thiosulfate transport via ABC system (periplasm) (EC 3.6.3.25), encoded by WP_043191804.1 and WP_043191806.1 and WP_043191809.1 and WP_043191811.1.
- Cadmium [cytosol] + H+ [periplasm] -> H+ [cytosol] + Cadmium [periplasm]. Cadmium (Cd+2) transport out via proton antiport (periplasm), encoded by WP_043192696.1.
- Cadmium [periplasm] -> Cadmium [cytosol]. Cadmium (+2) transport in via permease (no H+), encoded by WP_043190424.1.
- Co2+ [cytosol] + H+ [periplasm] -> H+ [cytosol] + Co2+ [periplasm]. Cobalt (Co+2) transport out via proton antiport (periplasm), encoded by WP_043192696.1.
- Co2+ [periplasm] -> Co2+ [cytosol]. Cobalt transport in via permease (no H+), encoded by WP_043190424.1.
- ATP [cytosol] + H2O [cytosol] + Fe2+ [periplasm] -> ADP [cytosol] + Fe2+ [cytosol] + H+ [cytosol] + Phosphate [cytosol]. Iron (II) transport via ABC system (periplasm), encoded by WP_043186984.1.
- Fe2+ [cytosol] + H+ [periplasm] -> H+ [cytosol] + Fe2+ [periplasm]. Iron (Fe+2) transport out via proton antiport (periplasm), encoded by WP_043192696.1.
- Fe2+ [periplasm] -> Fe2+ [cytosol]. Iron (+2) transport in via permease (no H+), encoded by WP_043190424.1.
- 4 Fe2+ + 4 H+ + O2 -> 4 Fe3+ + 2 H2O in the periplasm. Ferroxidase (EC 1.16.3.1), encoded by WP_043193006.1.
- ATP [cytosol] + H2O [cytosol] + Fe3+ [periplasm] -> ADP [cytosol] + Fe3+ [cytosol] + H+ [cytosol] + Phosphate [cytosol]. Iron (III) transport via ABC system (periplasm to cytoplasm) (EC 3.6.3.30), encoded by WP_043192269.1 and WP_043192270.1 and WP_043192701.1.
- ATP [cytosol] + H2O [cytosol] + Potassium [periplasm] -> ADP [cytosol] + H+ [cytosol] + Potassium [cytosol] + Phosphate [cytosol]. Potassium ABC transporter (periplasm) (EC 3.6.3.12), encoded by WP_043185694.1 and WP_043185696.1 and WP_043193234.1.
- Potassium [cytosol] + H+ [periplasm] -> H+ [cytosol] + Potassium [periplasm]. Potassium transport out via proton antiport (periplasm), encoded by WP_043189657.1 or WP_043190910.1 or WP_043190935.1 or WP_043193761.1.
- H+ [periplasm] + Potassium [periplasm] -> H+ [cytosol] + Potassium [cytosol]. Potassium transport in via proton symport (periplasm), encoded by WP_043185186.1 or WP_043191990.1 or (WP_043187534.1 and WP_043191990.1).
- Mn2+ [cytosol] + H+ [periplasm] -> H+ [cytosol] + Mn2+ [periplasm]. Manganese (Mn+2) transport out via proton antiport (periplasm), encoded by WP_043192696.1.
- Mn2+ [periplasm] -> Mn2+ [cytosol]. Manganese transport in via permease (no H+), encoded by WP_043190424.1.
- Zinc [cytosol] + H+ [periplasm] -> H+ [cytosol] + Zinc [periplasm]. Zinc (Zn+2) transport out via proton antiport (periplasm), encoded by WP_043192696.1.
- Zinc [periplasm] -> Zinc [cytosol]. Zinc transport in via permease (no H+), encoded by WP_043190424.1.
- ATP [cytosol] + H2O [cytosol] + Zinc [periplasm] -> ADP [cytosol] + H+ [cytosol] + Phosphate [cytosol] + Zinc [cytosol]. Zinc (Zn+2) transport via ABC system (periplasm) (EC 3.6.3.5), encoded by WP_043191926.1 and WP_043193745.1 and WP_084139825.1.

Genes: WP_043187469.1, WP_043190910.1, WP_043193275.1, WP_043192696.1, WP_043190424.1, WP_043193006.1, WP_052393375.1, WP_043192280.1, WP_043186984.1, WP_043192269.1, WP_043192270.1, WP_043192701.1, WP_043191224.1, WP_043185694.1, WP_043185696.1, WP_043193234.1, WP_043185186.1, WP_043191990.1, WP_043187534.1, WP_043189657.1, WP_043190935.1, WP_043193761.1, WP_043185399.1, WP_043190299.1, WP_043189844.1, WP_043189847.1, WP_043189850.1, WP_043187802.1, WP_043192335.1, WP_043192396.1, WP_043192221.1, WP_043193162.1, WP_043186950.1, WP_043189782.1, WP_043189784.1, WP_043189787.1, WP_082223582.1, WP_043192137.1, WP_043192139.1, WP_043192140.1, WP_043192142.1, WP_043191804.1, WP_043191806.1, WP_043191809.1, WP_043191811.1, WP_043191926.1, WP_043193745.1, WP_084139825.1

Subsystem: Inorganic Ion Transport and Metabolism